Protein pupylation in Arthrobacter subterraneus

Class: Protein modification. Proteins placed by automatic annotation (unreviewed entries).

Other members. Genes: pafA (SAMN04488693_102193, A0A1G8ENZ6)
